EMBL GEMs Altererythrobacter dongtanensis KCTC 22672: Exchange and demand reactions
Organism: Altererythrobacter dongtanensis KCTC 22672
153 reactions.

Boundary reactions, extracellular space, both ways: D-Glucose; H2O; H+; L-Leucine; 3 Hydroxyphenylacetic acid; 3-Methylbutanoic acid; 4-Hydroxybenzaldehyde; 4-Hydroxybenzoate; Chloride; L-Arabinose; Acetaldehyde; Acetate; Choline; Phosphate; Inosine; Ammonium; 2-Oxoglutarate; L-Malate; D-Alanyl-D-alanine; L-Asparagine; L-Cysteine; D-Alanine; L-Glutamine; L-Arginine; Cys-Gly; Maltotriose; D Arabinose; Fe3+; L-Lysine; Ornithine; L-Aspartate; Potassium; L-Proline; Methanol; Butanesulfonate; Butyrate (n-C4:0); Benzaldehyde; Benzoate; Calcium; Catechol; Cellulose (n=6 repeating units); Choline sulfate; Citrate; Magnesium; Mn2+; Co2+; Zinc; Succinate; Formate; Oxalate; CMP; CO2; Cu2+; Cu+; O2; L-Cystathionine; L-Glutamate; Cytidine; Diacetyl; Deoxyadenosine; DAMP; Decanoate (n-C10:0); DCMP; Deoxycytidine; 2-Dehydro-3-deoxy-D-gluconate; DGMP; D-Lactate; DTMP; D-Galacturonate; Ethanolamine; Ethanesulfonate; Ethanol; H2; Fe2+; Fe-enterobactin; Formamide; Folate; D-Fructose; Fumarate; Sn-Glycero-3-phosphoethanolamine; D-Galactose; D-Galactonate; Reduced glutathione; D-Gluconate; D-Glucuronate; Beta-1,3/1,4-glucan (Barley, n=6, Glc beta1->3,4 Glc); Beta-1,3/1,4-glucan (Barley, n=4, Glc beta1->3,4 Glc); D-Glyceraldehyde; Glycine betaine; Glycolate; Glycerol; Guanine; Hydrogen sulfide; Hexanesulfonate; 4-Hydroxyphenylacetate; Hypoxanthine; Taurine; Isobutyrate; Isocitrate; L-Isoleucine; IMP; Myo-Inositol; Isethionic acid; Lactose; L-alanine-D-glutamate; L-alanine-L-glutamate; Laminaribiose; Laminarin (n=30 repeat units, beta -1,3 glc); D-Malate; Melibiose; L-Methionine; L Methionine S oxide; NMN; Nitrite; UMP; Nitrate; Uridine; Oxaloacetate; Undecaprenyl diphosphate galactose-rhamnose-mannose-abequose-acetyl; Octanoate (n-C8:0); Orotate; Phenylacetic acid; Propionate (n-C3:0); L-Prolinylglycine; Pyridoxine; Pyruvate; Sulfate; Urate; L-Valine; Raffinose; Ribitol; Spermidine; Urea; D-Ribose; Salmochelin-S4; D-Sorbitol; Sulfur; Sulfoacetate; L-tartrate; Thymidine; Toluene; Vanillin; Vanillate; Xanthosine 5'-phosphate; Xanthosine; Xylan (4 backbone units, 1 glcur side chain); Xylotriose; Xylobiose.
Boundary reactions, cytosol, leaves the system: P-Cresol; 5'-deoxyribose; Heme O; Lipoate (protein bound); Siroheme.